A KEGG organism pathway
Organism: Brevundimonas subvibrioides (Prokaryotes > Bacteria > Alphaproteobacteria > Brevundimonas)
Derived from the reference map by orthology, which does not show that the pathway is active here.

[Reactions]
* L-Selenocysteine => L-Alanine + Hydrogen selenide. L-Selenocysteine + Reduced acceptor <=> Hydrogen selenide + L-Alanine + Acceptor (R03599, EC 4.4.1.16). Catalysed by cysteine desulfurase / selenocysteine lyase: Bresu_2177.
* Hydrogen selenide => Selenophosphoric acid. ATP + Hydrogen selenide + H2O <=> AMP + Selenophosphoric acid + Orthophosphate (R03595, EC 2.7.9.3). Catalysed by selenide, water dikinase: Bresu_0986.
* Selenate => Adenylyl selenate. ATP + Selenate <=> Diphosphate + Adenylyl selenate (R04929, EC 2.7.7.4). Catalysed by bifunctional enzyme CysN/CysC: Bresu_1492; sulfate adenylyltransferase subunit 2: Bresu_1493.
* Se-Methyl-L-selenocysteine => Methaneselenol. Se-Methyl-L-selenocysteine + H2O <=> Pyruvate + Ammonia + Methaneselenol (R09366, EC 4.4.1.1). Catalysed by cystathionine gamma-lyase: Bresu_1607.
* L-Selenocysteine => L-Selenocystathionine. O-Phosphorylhomoserine + L-Selenocysteine <=> L-Selenocystathionine + Orthophosphate (R04944, EC 2.5.1.48). Catalysed by cystathionine gamma-synthase: Bresu_1066.
* L-Selenocystathionine => Selenohomocysteine. L-Selenocystathionine + H2O <=> Selenohomocysteine + Ammonia + Pyruvate (R04941, EC 4.4.1.13). Catalysed by cysteine-S-conjugate beta-lyase: Bresu_1917.
* Selenohomocysteine => L-Selenomethionine. Selenohomocysteine + 5-Methyltetrahydropteroyltri-L-glutamate <=> L-Selenomethionine + Tetrahydropteroyltri-L-glutamate (R09365, EC 2.1.1.13, 2.1.1.14). Catalysed by 5-methyltetrahydrofolate--homocysteine methyltransferase: Bresu_2319, Bresu_2320; 5-methyltetrahydropteroyltriglutamate--homocysteine methyltransferase: Bresu_2122.
* L-Selenomethionine => Methaneselenol. L-Selenomethionine + H2O <=> Methaneselenol + Ammonia + 2-Oxobutanoate (R04770, EC 4.4.1.1). Catalysed by cystathionine gamma-lyase: Bresu_1607.
* L-Selenomethionine => Selenomethionyl-tRNA(Met). ATP + L-Selenomethionine + tRNA(Met) <=> AMP + Diphosphate + Selenomethionyl-tRNA(Met) (R04773, EC 6.1.1.10). Catalysed by methionyl-tRNA synthetase: Bresu_1587.
* L-Selenocysteine => L-Selenocystathionine. O-Succinyl-L-homoserine + L-Selenocysteine <=> L-Selenocystathionine + Succinate (R04946, EC 2.5.1.48). Catalysed by cystathionine gamma-synthase: Bresu_1066.
* Selenite => Hydrogen selenide. Hydrogen selenide + 3 NADP+ + 3 H2O <=> Selenite + 3 NADPH + 5 H+ (R03596, EC 1.8.1.9). Catalysed by thioredoxin reductase (NADPH): Bresu_0978, Bresu_1135.
* Methylselenic acid => Methaneselenol. 2 NADPH + 2 H+ + Methylselenic acid <=> 2 NADP+ + 2 H2O + Methaneselenol (R09372, EC 1.8.1.9). Catalysed by thioredoxin reductase (NADPH): Bresu_0978, Bresu_1135.

Name of this pathway: Selenocompound metabolism - Brevundimonas subvibrioides
KEGG pathway bsb00450
Class: Metabolism > Metabolism of other amino acids
